# Predicted complex HNRNPC-HNRNPCL1-PABPC4L
Organism: Homo sapiens
Complex Portal accession: CPX-22029

Components:
- HNRNPCL1 (Heterogeneous nuclear ribonucleoprotein C-like 1, UniProt O60812)
- HNRNPC (Heterogeneous nuclear ribonucleoproteins C1/C2, UniProt P07910)
- PABPC4L (Polyadenylate-binding protein 4-like, UniProt P0CB38)

hu.MAP: huMAP3_07671.1
Evidence: machine learning method evidence used in automatic assertion (ECO:0008004)